Organism: Aspergillus brasiliensis CBS 101740. Proteins placed by automatic annotation (unreviewed entries).

Sub-pathway: xanthine from guanine
Step 1 of 1: guanine deaminase (EC 3.5.4.3). Genes: ASPBRDRAFT_113685 (A0A1L9V0U5)
  guanine + H2O + H(+) = xanthine + NH4(+) [RHEA:14665]

Pathway: guanine degradation (purine metabolism) in Aspergillus brasiliensis CBS 101740.
